Pentose and glucuronate interconversions - Coprococcus sp. ART55/1
KEGG pathway coo00040
Organism: Coprococcus sp. ART55/1 (Prokaryotes > Bacteria > Clostridia > Coprococcus)
Genes are placed on KEGG's reference pathway by orthology. The organism may not use every step.
Class: Metabolism > Carbohydrate metabolism

Reactions:
- UDP-glucose <=> UDP-glucuronate. UDP-glucose + H2O + 2 NAD+ <=> UDP-glucuronate + 2 NADH + 2 H+ (R00286, EC 1.1.1.22). Catalysed by UDPglucose 6-dehydrogenase: CCU_15170.
- D-Ribulose 5-phosphate <=> D-Xylulose 5-phosphate (R01529, EC 5.1.3.1). Catalysed by ribulose-phosphate 3-epimerase: CCU_24630.
